ABC transporters - Neorickettsia findlayensis
KEGG pathway nef02010
Organism: Neorickettsia findlayensis (Prokaryotes > Bacteria > Alphaproteobacteria > Neorickettsia)
Projected from a reference pathway through KEGG orthologs, so not all of it need apply to this organism.
Class: Environmental Information Processing > Membrane transport

The ATP-binding cassette (ABC) transporters form one of the largest known protein families, and are widespread in bacteria, archaea, and eukaryotes. They couple ATP hydrolysis to active transport of a wide variety of substrates such as ions, sugars, lipids, sterols, peptides, proteins, and drugs. The structure of a prokaryotic ABC transporter usually consists of three components; typically two integral membrane proteins each having six transmembrane segments, two peripheral proteins that bind and hydrolyze ATP, and a periplasmic (or lipoprotein) substrate-binding protein. Many of the genes for the three components form operons as in fact observed in many bacterial and archaeal genomes. On the other hand, in a typical eukaryotic ABC transporter, the membrane spanning protein and the ATP-binding protein are fused, forming a multi-domain protein with the membrane-spanning domain (MSD) and the nucleotide-binding domain (NBD).

Interactions and regulation (reference wiring, genes placed by orthology):
  Orthophosphate is linked to the complex of pstB + pstA + pstC + GP480_00270 [pstS] (relation type not given).
  Fe3+ is linked to the complex of GP480_01930 [afuC] + GP480_01230 [afuB] + GP480_00025 [afuA] (relation type not given).
  Lipoprotein is linked to the complex of GP480_01285 [lolD] + GP480_00520 [lolC_E_F] (relation type not given).
  Heme is linked to the complex of GP480_02845 [ccmA] + GP480_00590 [ccmB] + GP480_02050 [ccmC] (relation type not given).
  Phospholipid is linked to the complex of GP480_02840 [mlaF] + GP480_02835 [mlaE] + GP480_03805 [mlaC] + GP480_02135 [mlaD] (relation type not given).

Genes:
  GP480_00025: extracellular solute-binding protein [K02012]
  GP480_01230: iron ABC transporter permease [K02011]
  GP480_01930: ATP-binding cassette domain-containing protein [K02010; EC 7.2.2.7]
  GP480_03805: ABC transporter substrate-binding protein [K07323]
  GP480_02135: MCE family protein [K02067]
  GP480_02835: MlaE family lipid ABC transporter permease subunit [K02066]
  GP480_02840: ATP-binding cassette domain-containing protein [K02065]
  GP480_00270: phosphate ABC transporter substrate-binding protein [K02040]
  pstC (GP480_00770): phosphate ABC transporter permease subunit PstC [K02037]
  pstA (GP480_01925): phosphate ABC transporter permease PstA [K02038]
  pstB (GP480_03275): phosphate ABC transporter ATP-binding protein [K02036; EC 7.3.2.1]
  GP480_00520: lipoprotein-releasing ABC transporter permease subunit [K09808]
  GP480_01285: ATP-binding cassette domain-containing protein [K09810; EC 7.6.2.-]
  GP480_02050: ABC transporter permease [K02195]
  GP480_00590: cell shape determination protein CcmB [K02194]
  GP480_02845: ATP-binding cassette domain-containing protein [K02193; EC 7.6.2.5]
  GP480_00160: type I secretion system permease/ATPase [K12536]
